# Dioxin degradation - Lysobacter capsici
KEGG pathway lcp00621
Organism: Lysobacter capsici (Prokaryotes > Bacteria > other Gammaproteobacteria > Lysobacter)
Genes are placed on KEGG's reference pathway by orthology. The organism may not use every step.
Class: Metabolism > Xenobiotics biodegradation and metabolism

Reactions
  2-Hydroxy-2,4-pentadienoate => 4-Hydroxy-2-oxopentanoate. 2-Hydroxy-2,4-pentadienoate + H2O <=> 4-Hydroxy-2-oxopentanoate (R02601, EC 4.2.1.80). Catalysed by 2-keto-4-pentenoate hydratase: LC55x_1529.
  2-Hydroxymuconate <=> gamma-Oxalocrotonate (R03966, EC 5.3.2.6). Catalysed by 4-oxalocrotonate tautomerase: LC55x_5017, LC55x_4690.
